# Chromatin organisation > post-translational histone modification > histone acetylation

Organism: Chara braunii
Source: MapMan bin assignment (PLAZA 5.0)

Chromatin organisation > post-translational histone modification > histone acetylation > NuA4 histone acetyltransferase complex (16):
CBR_g17677, CBR_g46712, CBR_g3046, CBR_g46675, CBR_g3593, CBR_g31691, CBR_g72636, CBR_g51242, CBR_g31961, CBR_g4585, CBR_g20117, CBR_g6670, CBR_g52323, CBR_g38268, CBR_g29291, CBR_g34558

Chromatin organisation > post-translational histone modification > histone acetylation > histone acetyltransferase (HAC/HPCAT) (1):
CBR_g37148

Identifier: 12.3.1
Parent bin: Chromatin organisation > post-translational histone modification
Child terms with annotated genes: Chromatin organisation > post-translational histone modification > histone acetylation > NuA4 histone acetyltransferase complex (16); Chromatin organisation > post-translational histone modification > histone acetylation > histone acetyltransferase (HAC/HPCAT) (1)
